Pathway: ABC transporters - Methyloraptor flagellatus
KEGG pathway mflg02010
Organism: Methyloraptor flagellatus (Prokaryotes > Bacteria > Alphaproteobacteria > Methyloraptor)
Projected from a reference pathway through KEGG orthologs, so not all of it need apply to this organism.
Only part of this genome's gene assignments is listed here.
Class: Environmental Information Processing > Membrane transport

Interactions and regulation (reference wiring, genes placed by orthology):
- Key: -> activation, -| inhibition, => induced expression, =| repressed expression, --- binding, -+- dissociation, ..> indirect effect, -/- lost interaction, ... state change.
- Sulfate/Thiosulfate is linked to cysT (relation type not given)
- Orthophosphate is linked to the complex of pstA + pstC (relation type not given)
- Nitrate/Nitrite/Cyanate is linked to ntrB (relation type not given)
- L-Amino acid is linked to ABS361_07735 [aapJ] (relation type not given)
- Putrescine is linked to ABS361_17635 [potI] (relation type not given)
- Lipopolysaccharide is linked to the complex of lptB + lptG + lptF (relation type not given)
- Heme is linked to ccmB (relation type not given)
- Maltose/Maltodextrin is linked to ugpC (relation type not given)
- Betaine/Choline/L-Proline is linked to choW (relation type not given)
- Galactose oligosaccharide/Cyclomaltodextrin/Maltodextrin is linked to ugpC (relation type not given)
- L-Valine/L-Leucine/L-Isoleucine is linked to the complex of ABS361_03935 [livF] + ABS361_00680 [livM] + ABS361_00690 [livK] group (ABS361_00690 [livK], ABS361_05895 [livK], ABS361_17310 [livK], ABS361_21760 [livK]) (relation type not given)
- Melibiose/Raffinose/Isomaltotriose is linked to the complex of ugpC + ABS361_16165 [msmF] (relation type not given)
- Mannitol/D-Sorbitol is linked to ugpC (relation type not given)
- Urea is linked to ABS361_09645 [urtD] (relation type not given)
- Sucrose/Maltose/alpha,alpha-Trehalose is linked to ugpC (relation type not given)
- Oligopeptide is linked to ABS361_07605 [oppF] (relation type not given)
- Dipeptide/Heme/5-Aminolevulinate is linked to ABS361_01290 [dppD] (relation type not given)
- alpha,alpha-Trehalose/Maltose is linked to ugpC (relation type not given)
- Cellobiose is linked to ugpC (relation type not given)
- alpha-1,5-L-Arabinobiose/alpha-1,5-L-Arabinotriose/alpha-1,5-L-Arabinotetraose is linked to ugpC (relation type not given)
- Chitobiose is linked to ugpC (relation type not given)
- D-Glucose/D-Mannose is linked to ugpC (relation type not given)
- Adenosine/Inosine/Uridine is linked to the complex of ABS361_03215 [bmpA]/ABS361_15475 [bmpA] + ABS361_03235 [nupA] (relation type not given)
- D-Xylose is linked to xylF (relation type not given)
- D-Galactofuranose is linked to ytfQ (relation type not given)
- sn-Glycerol 3-phosphate is linked to ABS361_15985 [ugpE]/ABS361_18335 [ugpE] (relation type not given)

Genes:
- ABS361_03935: ABC transporter ATP-binding protein [K01996]
- ABS361_00680: branched-chain amino acid ABC transporter permease [K01998]
- ABS361_00690: ABC transporter substrate-binding protein [K01999]
- ABS361_05895: ABC transporter substrate-binding protein [K01999]
- ABS361_17310: ABC transporter substrate-binding protein [K01999]
- ABS361_21760: ABC transporter substrate-binding protein [K01999]
- choW (ABS361_10315): glycine betaine/proline transport system permease protein [K02001]
- pstC (ABS361_04675): phosphate transport system permease protein [K02037]
- pstA (ABS361_04680): phosphate transport system permease protein [K02038]
- cysT (ABS361_14270): sulfate/thiosulfate transport system permease protein [K02046]
- ccmB (ABS361_18980): heme exporter protein B [K02194]
- ccmD (ABS361_18990): heme exporter protein D [K02196]
- ABS361_15985: carbohydrate ABC transporter permease [K05815]
- ABS361_18335: ABC transporter permease subunit [K05815]
- lptB (ABS361_18580): lipopolysaccharide export system ATP-binding protein [K06861; EC 7.5.2.5]
- lptF (ABS361_10735): lipopolysaccharide export system permease protein [K07091]
- ABS361_03215: BMP family ABC transporter substrate-binding protein [K07335]
- ABS361_15475: BMP family ABC transporter substrate-binding protein [K07335]
- ABS361_07735: amino acid ABC transporter substrate-binding protein [K09969]
- ugpC (ABS361_16175): multiple sugar transport system ATP-binding protein [K10111; EC 7.5.2.-]
- ugpC (ABS361_09290): sn-glycerol-3-phosphate ABC transporter ATP-binding protein UgpC [K10112; EC 7.5.2.-]
- ABS361_16165: sugar ABC transporter permease [K10118]
- xylF (ABS361_15135): D-xylose transport system substrate-binding protein [K10543]
- chvE (ABS361_21560): putative multiple sugar transport system substrate-binding protein [K10546]
- mmsB (ABS361_21570): putative multiple sugar transport system permease protein [K10547]
- mmsA (ABS361_21565): putative multiple sugar transport system ATP-binding protein [K10548; EC 7.5.2.-]
- ABS361_07605: ABC transporter ATP-binding protein [K10823]
- ABS361_17635: ABC transporter permease [K11074]
- lptG (ABS361_10740): lipopolysaccharide export system permease protein [K11720]
- ABS361_09645: ABC transporter ATP-binding protein [K11962]
- ABS361_01290: ABC transporter ATP-binding protein [K12371]
- ABS361_06950: type I secretion system permease/ATPase [K12536]
- ABS361_00210: ABC transporter transmembrane domain-containing protein [K12541]
- ABS361_18015: ABC transporter permease [K13895]
- ntrB (ABS361_14650): nitrate/nitrite transport system permease protein [K15577]
- ABS361_19950: ABC transporter ATP-binding protein [K18893]
- ytfQ (ABS361_19185): galactofuranose transport system substrate-binding protein [K23508]
- ABS361_03235: ABC transporter ATP-binding protein [K23537]
